Siroheme biosynthesis in Vibrio genomosp. F10

Class: Porphyrin-containing compound metabolism. Proteins placed by automatic annotation (unreviewed entries).

Sub-pathway: sirohydrochlorin from precorrin-2
Step 1 of 1: precorrin-2 dehydrogenase (EC 1.3.1.76). Genes: A6E14_18080 (A0A1B9R2S8)
  precorrin-2 + NAD(+) = sirohydrochlorin + NADH + 2 H(+) [RHEA:15613]

Not placed at a step:
Other members. Genes: A6E14_14875 (A0A1B9QVN2)
